# Protein biosynthesis > organelle machinery > mitochondrial ribosome biogenesis > large ribosomal subunit proteome > component uL23m

Organism: Solanum lycopersicum
Source: MapMan bin assignment (MapMan store resource 539)

Genes assigned to this bin (1):
- LOC101256642 (uncharacterized LOC101256642)

Identifier: 17.6.1.2.21
Parent bin: Protein biosynthesis > organelle machinery > mitochondrial ribosome biogenesis > large ribosomal subunit proteome
